Organism: Aythya fuligula. Proteins placed by automatic annotation (unreviewed entries).

Other members. Genes: UBA3 (A0A6J3DDY4), NAE1 (A0A6J3DQI3)

Pathway: protein neddylation (protein modification) in Aythya fuligula.
